LPS lipid A biosynthesis in Alkalihalophilus marmarensis DSM 21297

Class: Bacterial outer membrane biogenesis. Proteins placed by automatic annotation (unreviewed entries).

Member: UDP-N-acetylglucosamine diphosphorylase (EC 2.7.7.23); glucosamine-1-phosphate N-acetyltransferase (EC 2.3.1.157). Genes: glmU (A33I_00230, U6SSB2)
  N-acetyl-alpha-D-glucosamine 1-phosphate + UTP + H(+) = UDP-N-acetyl-alpha-D-glucosamine + diphosphate [RHEA:13509]
  alpha-D-glucosamine 1-phosphate + acetyl-CoA = N-acetyl-alpha-D-glucosamine 1-phosphate + CoA + H(+) [RHEA:13725]
